# Photosynthesis > photophosphorylation > photosystem I > LHC-I complex > component LHCa1

Organism: Anthoceros agrestis
Source: MapMan bin assignment (PLAZA 5.0)

Genes assigned to this bin (1):
- AagrBONN_evm.TU.Sc2ySwM_228.689

Identifier: 1.1.4.1.1
Parent bin: Photosynthesis > photophosphorylation > photosystem I > LHC-I complex
